Organism: Thermomonas carbonis. Proteins placed by automatic annotation (unreviewed entries).

Sub-pathway: glycine from L-threonine
Step 1 of 2: L-threonine 3-dehydrogenase (EC 1.1.1.103). Genes: tdh (H9L16_09375, A0A7G9SM65)
  L-threonine + NAD(+) = (2S)-2-amino-3-oxobutanoate + NADH + H(+) [RHEA:13161]
Step 2 of 2: glycine C-acetyltransferase (EC 2.3.1.29). Genes: kbl (H9L16_09370, A0A7G9SM64)
  glycine + acetyl-CoA = (2S)-2-amino-3-oxobutanoate + CoA [RHEA:20736]

Pathway: L-threonine degradation via oxydo-reductase pathway (amino-acid degradation) in Thermomonas carbonis.
